Pot1
Organism: Mus musculus (translated from human by orthology)
Identifier: Q91WC1
Protein name: Protection of telomeres protein 1

Regulation collected from pathway and interaction resources:
Nr3c1 (Glucocorticoid receptor) induces transcription of Pot1 [ExTRI, NTNU.Curated; PMID 23342266]
Binding partners, no direction known: Acd [BioGRID, HINT, HPRD, IntAct, Lit-BM-17, SPIKE; PMID 26365187, 15181449, 15231715, 15383534, 16880378, 17632522, 26496610, 28393830, 28393832, 33961781, 35140887, 37215005, 17237767, 17237768, 16189514, 21044950, 31515488, 16713569]; Ctc1 [DIP, HINT; PMID 22763445, 37215005]; Stn1 [DIP, HINT; PMID 22763445, 37215005]; Terf1 [HINT, HPRD, SPIKE; PMID 26496610, 33961781, 12768206, 17145710]; Terf2 [HINT, IntAct, SPIKE; PMID 15383534, 19287395, 19651898, 26496610, 33961781, 35271311, 17145710]; Terf2ip [HINT, SPIKE; PMID 15383534, 16880378, 26496610, 33961781, 17145710]; Tinf2 [HINT, IntAct, Lit-BM-17, SPIKE; PMID 15316005, 26496610, 33961781, 35271311, 21044950, 12768206, 15181449, 15231715, 15383534, 20811636, 17145710]